MapMan bin: Protein modification > phosphorylation > TKL protein kinase superfamily > receptor-like protein kinase (RLCK-XV)
Species: Asparagus officinalis
Database: MapMan bin assignment (PLAZA 5.0)
Identifier: 18.4.1.44
Parent bin: Protein modification > phosphorylation > TKL protein kinase superfamily

Genes assigned to this bin (2):
- evm.TU.AsparagusV1_08.1570.V1.1
- evm.TU.AsparagusV1_05.3280.V1.1
